AMP biosynthesis via de novo pathway in Dyadobacter luticola

Class: Purine metabolism. Proteins placed by automatic annotation (unreviewed entries).

Sub-pathway: AMP from IMP
Step 1 of 2: adenylosuccinate synthase (EC 6.3.4.4). Genes: purA (FEN17_14890, A0A5R9KWX3)
  IMP + L-aspartate + GTP = N(6)-(1,2-dicarboxyethyl)-AMP + GDP + phosphate + 2 H(+) [RHEA:15753]
Step 2 of 2: adenylosuccinate lyase (EC 4.3.2.2). Genes: purB (FEN17_24555, A0A5R9KNV8)
  (2S)-2-[5-amino-1-(5-phospho-beta-D-ribosyl)imidazole-4-carboxamido]succinate = 5-amino-1-(5-phospho-beta-D-ribosyl)imidazole-4-carboxamide + fumarate [RHEA:23920]
  N(6)-(1,2-dicarboxyethyl)-AMP = fumarate + AMP [RHEA:16853]
